Mismatch repair - Microbacterium horticulturae
KEGG pathway mhot03430
Organism: Microbacterium horticulturae (Prokaryotes > Bacteria > Actinomycetota > Microbacterium)
Genes are placed on KEGG's reference pathway by orthology. The organism may not use every step.
Only part of this genome's gene assignments is listed here.
Class: Genetic Information Processing > Replication and repair

DNA mismatch repair (MMR) is a highly conserved biological pathway that plays a key role in maintaining genomic stability. MMR corrects DNA mismatches generated during DNA replication, thereby preventing mutations from becoming permanent in dividing cells. MMR also suppresses homologous recombination and was recently shown to play a role in DNA damage signaling. Defects in MMR are associated with genome-wide instability, predisposition to certain types of cancer including HNPCC, resistance to certain chemotherapeutic agents, and abnormalities in meiosis and sterility in mammalian systems. The Escherichia coli MMR pathway has been extensively studied and is well characterized. In E. coli, the mismatch-activated MutS-MutL-ATP complex licenses MutH to incise the nearest unmethylated GATC sequence. UvrD and an exonuclease generate a gap. This gap is filled by pol III and DNA ligase. The GATC sites are then methylated by Dam. Several human MMR proteins have been identified based on their homology to E. coli MMR proteins. These include human homologs of MutS and MutL. Although E. coli MutS and MutL proteins are homodimers, human MutS and MutL homologs are heterodimers. The role of hemimethylated dGATC sites as a signal for strand discrimination is not conserved from E. coli to human. Human MMR is presumed to be nick-directed in vivo, and is thought to discriminate daughter and template strands using a strand-specific nick.

Genes:
ligA (PU630_06875): DNA ligase (NAD+) [K01972; EC 6.5.1.2]
dnaE (PU630_06365): DNA polymerase III subunit alpha [K02337; EC 2.7.7.7]
dnaN (PU630_17285): DNA polymerase III subunit beta [K02338; EC 2.7.7.7]
holA (PU630_07365): DNA polymerase III subunit delta [K02340; EC 2.7.7.7]
xseA (PU630_09945): exodeoxyribonuclease VII large subunit [K03601; EC 3.1.11.6]
